A KEGG organism pathway
Organism: Cuculus canorus (common cuckoo) (Eukaryotes > Animals > Birds > other Neoaves)
Genes are placed on KEGG's reference pathway by orthology. The organism may not use every step.
Only part of this genome's gene assignments is listed here.

Interactions and regulation (reference wiring, genes placed by orthology)
HGS binds TSG101.
104057928 [PPIA] binds TNPO3.
TNPO3 binds CPSF6/CPSF7.
CPSF6/CPSF7 binds TNPO3.
TNPO3 binds 104057928 [PPIA].
RAN binds XPO1.
AFF4 binds CDK9, CCNT1/CCNT2, ELL2/ELL and MLLT3/MLLT1.
CDK9 phosphorylates NELFA/NELFB/NELFCD and SUPT4H1/SUPT5H.

Genes
FURIN (104056421): furin isoform X1 [K01349; EC 3.4.21.75]
CDK9 (128854102): cyclin-dependent kinase 9 [K02211; EC 2.7.11.22, 2.7.11.23]
104057928: peptidyl-prolyl cis-trans isomerase A [K03767; EC 5.2.1.8]
104067619: C-C chemokine receptor type 5 [K04180]
104067620: C-C chemokine receptor type 5 [K04180]
CXCR4 (104065224): C-X-C chemokine receptor type 4 [K04189]
EP300 (104055501): histone acetyltransferase p300 isoform X1 [K04498; EC 2.3.1.48]
CREBBP (104068132): CREB-binding protein isoform X1 [K04498; EC 2.3.1.48]
KAT2A (104054482): histone acetyltransferase KAT2A [K06062; EC 2.3.1.48]
KAT2B (104067579): LOW QUALITY PROTEIN: histone acetyltransferase KAT2B [K06062; EC 2.3.1.48]
104064368: T-cell surface glycoprotein CD4 isoform X1 [K06454]
RAN (104054674): GTP-binding nuclear protein Ran [K07936]
PIN1 (104063336): peptidyl-prolyl cis-trans isomerase NIMA-interacting 1 [K09578; EC 5.2.1.8]
MAP1B (104055059): microtubule-associated protein 1 [K10429]
MAP1A (104056424): microtubule-associated protein 1 [K10429]
MAP1S (104065803): microtubule-associated protein 1 [K10429]
128850246: microtubule-associated protein 1 [K10429]
SMARCB1 (104064156): SWI/SNF-related matrix-associated actin-dependent regulator of chromatin subfamily B member 1 [K11648]
RGPD4 (104056679): E3 SUMO-protein ligase RanBP2 [K12172; EC 2.3.2.-]
HGS (104057608): hepatocyte growth factor-regulated tyrosine kinase substrate [K12182]
TSG101 (104068892): ESCRT-I complex subunit TSG101 [K12183]
CHMP4B (104063223): charged multivesicular body protein 4A/B [K12194]
CHMP6 (104059470): charged multivesicular body protein 6 [K12195]
VPS4A (104054989): vacuolar protein-sorting-associated protein 4 [K12196]
VPS4B (104066909): vacuolar protein-sorting-associated protein 4 [K12196]
PDCD6IP (104055634): programmed cell death 6-interacting protein [K12200]
XPO1 (104055371): exportin-1 [K14290]
NUP153 (104062156): nuclear pore complex protein Nup153 [K14296]
CPSF6 (104061508): cleavage and polyadenylation specificity factor subunit 6/7 [K14398]
CPSF7 (104064458): cleavage and polyadenylation specificity factor subunit 6/7 [K14398]
SUPT4H1 (104057363): transcription elongation factor SPT4 [K15171]
SUPT5H (104068687): transcription elongation factor SPT5 isoform X1 [K15172]
NELFA (104060247): negative elongation factor A [K15179]
NELFB (128854095): negative elongation factor B [K15180]
NELFCD (104067515): negative elongation factor C/D [K15181]
ELL2 (104061095): RNA polymerase II elongation factor ELL2 [K15183]
ELL (104065838): RNA polymerase II elongation factor ELL [K15183]
AFF4 (104060608): AF4/FMR2 family member 4 [K15185]
MLLT3 (104063172): protein AF-9 [K15187]
MLLT1 (104065415): protein ENL [K15187]
CCNT1 (104057954): cyclin-T1 [K15188]
CCNT2 (104065215): cyclin-T2 [K15188]
TNPO3 (104061380): transportin-3 [K15436]
BICD1 (104056369): protein bicaudal D [K18739]
BICD2 (104068718): protein bicaudal D [K18739]
SAMHD1 (104063208): deoxynucleoside triphosphate triphosphohydrolase SAMHD1 [K22544; EC 3.1.5.-]
PSIP1 (104055230): PC4 and SFRS1-interacting protein [K25057]
128850257: PC4 and SFRS1-interacting protein [K25057]
SERINC5 (104064007): serine incorporator 5 [K25655]
SERINC3 (104065129): serine incorporator 3 [K25661]
FEZ1 (104066051): fasciculation and elongation protein zeta-1 [K25663]
MDFIC (104064329): MyoD family inhibitor domain-containing protein [K27688]

The pathway described above: Viral life cycle - HIV-1 - Cuculus canorus (common cuckoo)
KEGG pathway cuca03250
Class: Genetic Information Processing > Information processing in viruses
